Protein lipoylation via endogenous pathway in Mycoavidus cysteinexigens

Class: Protein modification. Proteins placed by automatic annotation (unreviewed entries).

Sub-pathway: protein N(6)-(lipoyl)lysine from octanoyl-[acyl-carrier-protein]
Step 1 of 2: lipoyl(octanoyl) transferase (EC 2.3.1.181). Genes: lipB (MCB1EB_2292, A0A2Z6EYB0)
  octanoyl-[ACP] + L-lysyl-[protein] = N(6)-octanoyl-L-lysyl-[protein] + holo-[ACP] + H(+) [RHEA:17665]
Step 2 of 2: lipoyl synthase (EC 2.8.1.8). Genes: lipA (MCB1EB_2291, A0A2Z6EYG8)
  [[Fe-S] cluster scaffold protein carrying a second [4Fe-4S](2+) cluster] + N(6)-octanoyl-L-lysyl-[protein] + 2 oxidized [2Fe-2S]-[ferredoxin] + 2 S-adenosyl-L-methionine + 4 H(+) = [[Fe-S] cluster scaffold protein] + N(6)-[(R)-dihydrolipoyl]-L-lysyl-[protein] + 4 Fe(3+) + 2 hydrogen sulfide + 2 5'-deoxyadenosine + 2 L-methionine + 2 reduced [2Fe-2S]-[ferredoxin] [RHEA:16585]
